Biotin metabolism - Leptospira mayottensis
KEGG pathway lmay00780
Organism: Leptospira mayottensis (Prokaryotes > Bacteria > Spirochaetota > Leptospira)
Genes are placed on KEGG's reference pathway by orthology. The organism may not use every step.
Class: Metabolism > Metabolism of cofactors and vitamins

Biotin (vitamin H or vitamin B7) is the essential cofactor of biotin-dependent carboxylases, such as pyruvate carboxylase and acetyl-CoA carboxylase. Mammals cannot synthesize biotin, while in bacteria, fungi, and plants it is synthesized from pimelate thioester through different pathways. In E. coli and many organisms, pimelate thioester is derived from malonyl-ACP. The pathway starts with the methylation to malonyl-ACP methyl ester, followed by the fatty acid chain elongation cycle to form pimeloyl-ACP methyl ester, which is then demethylated to form pimeloyl-ACP. Pimeloyl-ACP is converted to biotin through the final four steps in the biotin bicyclic ring assembly, which are conserved among biotin-producing organisms. In B. subtilis, biotin is derived from pimeloyl-ACP formed by oxidative cleavage of long-chain acyl-ACPs. Some bacteria synthesize biotin from pimeloyl-CoA derived from pimelate. Biotin is covalently attached to biotin-dependent carboxylase by biotin protein ligase, also known as holocarboxylase synthase in mammals, to form an active holocarboxylase. After degradation of the biotinylated carboxylase into biocytin, it is further degraded by biotinidase to release free biotin, which is recycled in holocarboxylase synthesis. Biotin is catabolized by beta-oxidation of the valeric acid side chain or oxidation of sulfur in the heterocyclic ring.

Biotin biosynthesis, pimeloyl-ACP/CoA => biotin (module M00123, complete in this genome):
(1) Pimeloyl-[acyl-carrier protein] => 8-Amino-7-oxononanoate. Pimeloyl-[acyl-carrier protein] + L-Alanine <=> 8-Amino-7-oxononanoate + Acyl-carrier protein + CO2 (R10124, EC 2.3.1.47). Catalysed by 8-amino-7-oxononanoate synthase: DPV73_13690.
(2) New starting compound: Pimeloyl-CoA => 8-Amino-7-oxononanoate. Pimeloyl-CoA + L-Alanine <=> 8-Amino-7-oxononanoate + CoA + CO2 (R03210, EC 2.3.1.47). Catalysed by 8-amino-7-oxononanoate synthase: DPV73_13690.
(3) 8-Amino-7-oxononanoate => 7,8-Diaminononanoate. S-Adenosyl-L-methionine + 8-Amino-7-oxononanoate <=> S-Adenosyl-4-methylthio-2-oxobutanoate + 7,8-Diaminononanoate (R03231, EC 2.6.1.62). Catalysed by adenosylmethionine---8-amino-7-oxononanoate aminotransferase: bioA (DPV73_13700).
(4) 7,8-Diaminononanoate => Dethiobiotin. ATP + 7,8-Diaminononanoate + CO2 <=> ADP + Orthophosphate + Dethiobiotin (R03182, EC 6.3.3.3). Catalysed by dethiobiotin synthetase: bioD (DPV73_13695).
(5) Dethiobiotin => Biotin. Dethiobiotin + Sulfur donor + 2 S-Adenosyl-L-methionine + 2 e- + 2 H+ <=> Biotin + 2 L-Methionine + 2 5'-Deoxyadenosine (R01078, EC 2.8.1.6). Catalysed by biotin synthase: bioB (DPV73_13705).

Further reactions:
- Malonyl-[acp] methyl ester => 3-Ketoglutaryl-[acp] methyl ester. Malonyl-[acp] methyl ester + Malonyl-[acyl-carrier protein] <=> 3-Ketoglutaryl-[acp] methyl ester + CO2 + Acyl-carrier protein (R10115, EC 2.3.1.179). Catalysed by 3-oxoacyl-[acyl-carrier-protein] synthase II: DPV73_17580.
- 3-Ketoglutaryl-[acp] methyl ester => 3-Hydroxyglutaryl-[acp] methyl ester. 3-Ketoglutaryl-[acp] methyl ester + NADPH + H+ <=> 3-Hydroxyglutaryl-[acp] methyl ester + NADP+ (R10116, EC 1.1.1.100). Catalysed by 3-oxoacyl-[acyl-carrier protein] reductase: DPV73_02885, DPV73_05385, DPV73_10710, DPV73_14510.
- Glutaryl-[acp] methyl ester => 3-Ketopimeloyl-[acp] methyl ester. Glutaryl-[acp] methyl ester + Malonyl-[acyl-carrier protein] <=> 3-Ketopimeloyl-[acp] methyl ester + CO2 + Acyl-carrier protein (R10119, EC 2.3.1.179). Catalysed by 3-oxoacyl-[acyl-carrier-protein] synthase II: DPV73_17580.
- 3-Ketopimeloyl-[acp] methyl ester => 3-Hydroxypimeloyl-[acp] methyl ester. 3-Ketopimeloyl-[acp] methyl ester + NADPH + H+ <=> 3-Hydroxypimeloyl-[acp] methyl ester + NADP+ (R10120, EC 1.1.1.100). Catalysed by 3-oxoacyl-[acyl-carrier protein] reductase: DPV73_02885, DPV73_05385, DPV73_10710, DPV73_14510.
- 8-Amino-7-(carboxyamino)nonanoate => Dethiobiotin. 8-Amino-7-(carboxyamino)nonanoate + ATP <=> Dethiobiotin + ADP + Orthophosphate (R12934, EC 6.3.3.3). Catalysed by dethiobiotin synthetase: bioD.
- Biotin => Biotinyl-5'-AMP. ATP + Biotin <=> Diphosphate + Biotinyl-5'-AMP (R01074, EC 6.3.4.15). Catalysed by BirA family transcriptional regulator, biotin operon repressor / biotin---[acetyl-CoA-carboxylase] ligase: DPV73_02680.
- Biotinyl-5'-AMP => Holo-[carboxylase]. Biotinyl-5'-AMP + Apo-[carboxylase] <=> AMP + Holo-[carboxylase] (R05145, EC 6.3.4.15). Catalysed by BirA family transcriptional regulator, biotin operon repressor / biotin---[acetyl-CoA-carboxylase] ligase: DPV73_02680.

Modules complete in this genome:
- Biotin biosynthesis, pimeloyl-ACP/CoA => biotin (M00123)
